Purine salvage in Bradymonas sediminis FA350

Genome GCF_003258315.1 (Other_Proteobacteria); 3 of 5 orthologous groups present.

- XapA, Purine nucleoside phosphorylase (COG0005; EC 2.4.2.1): DN745_RS11625 (WP_111335042.1, 303 aa), DN745_RS16345 (WP_204355024.1, 278 aa)
- Apt, Adenine/guanine phosphoribosyltransferases (COG0503; EC 2.4.2.7): DN745_RS10020 (WP_111334496.1, 176 aa)
- HptA, Hypoxanthine-guanine phosphoribosyltransferase (COG0634; EC 2.4.2.8): DN745_RS06395 (WP_204355099.1, 192 aa)
Not found in this genome: DeoD (COG0813), Hpt1 (COG2236)
